Organism: Cenchrus purpureus
Source: MapMan bin assignment (PLAZA 5.0)

Component SGF11 (2):
GWHGAORA037589, GWHGAORA002635

Component UBP22 (3):
GWHGAORA021057, GWHGAORA063361, GWHGAORA063370

Component SUS1/ENY2 (4):
GWHGAORA030417 GWHGAORA030442 GWHGAORA045967 GWHGAORA045989

MapMan bin: RNA biosynthesis > RNA polymerase II-dependent transcription > transcription co-activation > SAGA complex > DUB histone deubiquitinating module
Identifier: 15.3.4.3.2
Parent bin: RNA biosynthesis > RNA polymerase II-dependent transcription > transcription co-activation > SAGA complex
Child terms with annotated genes: RNA biosynthesis > RNA polymerase II-dependent transcription > transcription co-activation > SAGA complex > DUB histone deubiquitinating module > component SGF11 (2); RNA biosynthesis > RNA polymerase II-dependent transcription > transcription co-activation > SAGA complex > DUB histone deubiquitinating module > component UBP22 (3); RNA biosynthesis > RNA polymerase II-dependent transcription > transcription co-activation > SAGA complex > DUB histone deubiquitinating module > component SUS1/ENY2 (4)
